Pathway: Drug metabolism - cytochrome P450 - Centruroides vittatus (striped bark scorpion)
KEGG pathway cvs00982
Organism: Centruroides vittatus (striped bark scorpion) (Eukaryotes > Animals > other Arthropods > Chelicerates)
The steps and any description are KEGG's general ones. This genome's genes are matched to them by orthology.
Only part of this genome's gene assignments is listed here.
Class: Metabolism > Xenobiotics biodegradation and metabolism

## Reactions
  Tamoxifen (INN) => Tamoxifen N-oxide. Tamoxifen + Oxygen + NADPH + H+ <=> Tamoxifen N-oxide + NADP+ + H2O (R08266, EC 1.14.13.8). Catalysed by dimethylaniline monooxygenase (N-oxide forming) / hypotaurine monooxygenase: 136971374.
  Aldophosphamide => 4-Glutathionyl cyclophosphamide. Aldophosphamide + Glutathione <=> 4-Glutathionyl cyclophosphamide + H2O (R08280, EC 2.5.1.18). Catalysed by glutathione S-transferase: 136971822, 136971824, 136975800, 136977048, 136977059, 136977459, 136983434, 136987250, 136987868; glutathione S-transferase kappa 1: 136969105.
  Aldophosphamide => Alcophosphamide. Aldophosphamide + NADH + H+ <=> Alcophosphamide + NAD+ (R08281, EC 1.1.1.1). Catalysed by S-(hydroxymethyl)glutathione dehydrogenase / alcohol dehydrogenase: 136972139.
  Aldophosphamide => Carboxyphosphamide. Aldophosphamide + NAD+ + H2O <=> Carboxyphosphamide + NADH + H+ (R08282, EC 1.2.1.5). Catalysed by aldehyde dehydrogenase (NAD(P)+): 136989478.
  Aldophosphamide => Carboxyphosphamide. Aldophosphamide + NADP+ + H2O <=> Carboxyphosphamide + NADPH + H+ (R08283, EC 1.2.1.5). Catalysed by aldehyde dehydrogenase (NAD(P)+): 136989478.
  2-Phenyl-1,3-propanediol monocarbamate => 3-Carbamoyl-2-phenylpropionaldehyde. 2-Phenyl-1,3-propanediol monocarbamate + NAD+ <=> 3-Carbamoyl-2-phenylpropionaldehyde + NADH + H+ (R08306, EC 1.1.1.1). Catalysed by S-(hydroxymethyl)glutathione dehydrogenase / alcohol dehydrogenase: 136972139.
  3-Carbamoyl-2-phenylpropionaldehyde => 3-Carbamoyl-2-phenylpropionic acid. 3-Carbamoyl-2-phenylpropionaldehyde + NAD+ + H2O <=> 3-Carbamoyl-2-phenylpropionic acid + NADH + H+ (R08307, EC 1.2.1.5). Catalysed by aldehyde dehydrogenase (NAD(P)+): 136989478.
  4-Hydroxy-5-phenyltetrahydro-1,3-oxazin-2-one => 5-Phenyl-1,3-oxazinane-2,4-dione. 4-Hydroxy-5-phenyltetrahydro-1,3-oxazin-2-one + NAD+ <=> 5-Phenyl-1,3-oxazinane-2,4-dione + NADH + H+ (R08310, EC 1.1.1.1). Catalysed by S-(hydroxymethyl)glutathione dehydrogenase / alcohol dehydrogenase: 136972139.
  Didemethylcitalopram => Citalopram aldehyde. Didemethylcitalopram + H2O + Oxygen <=> Citalopram aldehyde + Ammonia + Hydrogen peroxide (R08348, EC 1.4.3.4). Catalysed by monoamine oxidase: 136981088.
  Demethylcitalopram => Citalopram aldehyde. Demethylcitalopram + Oxygen + H2O <=> Citalopram aldehyde + Methylamine + Hydrogen peroxide (R08347, EC 1.4.3.4). Catalysed by monoamine oxidase: 136981088.
  Citalopram (USP/INN) => Citalopram aldehyde. Citalopram + Oxygen + H2O <=> Citalopram aldehyde + Dimethylamine + Hydrogen peroxide (R08346, EC 1.4.3.4). Catalysed by monoamine oxidase: 136981088.
